Organism: Pectobacterium atrosepticum SCRI1043. Proteins placed by automatic annotation (unreviewed entries).

Sub-pathway: 2-amino-4-hydroxy-6-hydroxymethyl-7,8-dihydropteridine diphosphate from 7,8-dihydroneopterin triphosphate
Step 3 of 4: dihydroneopterin aldolase (EC 4.1.2.25); 7,8-dihydroneopterin epimerase (EC 5.1.99.8). Genes: folB (ECA3590, Q6D158)
  7,8-dihydroneopterin = 6-hydroxymethyl-7,8-dihydropterin + glycolaldehyde [RHEA:10540]
  7,8-dihydroneopterin = 7,8-dihydromonapterin [RHEA:45328]

Sub-pathway: 7,8-dihydrofolate from 2-amino-4-hydroxy-6-hydroxymethyl-7,8-dihydropteridine diphosphate and 4-aminobenzoate
Step 1 of 2: dihydropteroate synthase (EC 2.5.1.15). Genes: dhpS (ECA0699, Q6D9B7)
  (7,8-dihydropterin-6-yl)methyl diphosphate + 4-aminobenzoate = 7,8-dihydropteroate + diphosphate [RHEA:19949]
Step 2 of 2: tetrahydrofolate synthase (EC 6.3.2.17); dihydrofolate synthase (EC 6.3.2.12). Genes: folC (ECA3055, Q6D2P0)
  (6S)-5,6,7,8-tetrahydrofolyl-(gamma-L-Glu)(n) + L-glutamate + ATP = (6S)-5,6,7,8-tetrahydrofolyl-(gamma-L-Glu)(n+1) + ADP + phosphate + H(+) [RHEA:10580]
  7,8-dihydropteroate + L-glutamate + ATP = 7,8-dihydrofolate + ADP + phosphate + H(+) [RHEA:23584]
  10-formyltetrahydrofolyl-(gamma-L-Glu)(n) + L-glutamate + ATP = 10-formyltetrahydrofolyl-(gamma-L-Glu)(n+1) + ADP + phosphate + H(+) [RHEA:51904]
  (6R)-5,10-methylenetetrahydrofolyl-(gamma-L-Glu)(n) + L-glutamate + ATP = (6R)-5,10-methylenetetrahydrofolyl-(gamma-L-Glu)(n+1) + ADP + phosphate + H(+) [RHEA:51912]

Sub-pathway: 5,6,7,8-tetrahydrofolate from 7,8-dihydrofolate
Step 1 of 1: dihydrofolate reductase (EC 1.5.1.3). Genes: folA (ECA3864, Q6D0D5)
  (6S)-5,6,7,8-tetrahydrofolate + NADP(+) = 7,8-dihydrofolate + NADPH + H(+) [RHEA:15009]

Not placed at a step:
Other members. Genes: folK (ECA3320, Q6D1X7)

Pathway: tetrahydrofolate biosynthesis (cofactor biosynthesis) in Pectobacterium atrosepticum SCRI1043.
